Peptidoglycan biosynthesis in Marvinbryantia formatexigens DSM 14469

Class: Cell wall biogenesis. Proteins placed by automatic annotation (unreviewed entries).

Member: D-alanine--D-alanine ligase (EC 6.3.2.4). Genes: ddl (BRYFOR_08873, C6LJN6)
  2 D-alanine + ATP = D-alanyl-D-alanine + ADP + phosphate + H(+) [RHEA:11224]
Member: UDP-N-acetylmuramate dehydrogenase (EC 1.3.1.98). Genes: murB (BRYFOR_07990, C6LH80)
  UDP-N-acetyl-alpha-D-muramate + NADP(+) = UDP-N-acetyl-3-O-(1-carboxyvinyl)-alpha-D-glucosamine + NADPH + H(+) [RHEA:12248]
Member: glutamate racemase (EC 5.1.1.3). Genes: murI (BRYFOR_07930, C6LH20)
  L-glutamate = D-glutamate [RHEA:12813]
Member: UDP-N-acetylmuramoyl-L-alanine--D-glutamate ligase (EC 6.3.2.9). Genes: murD (BRYFOR_07916, C6LH06)
  UDP-N-acetyl-alpha-D-muramoyl-L-alanine + D-glutamate + ATP = UDP-N-acetyl-alpha-D-muramoyl-L-alanyl-D-glutamate + ADP + phosphate + H(+) [RHEA:16429]
Member: UDP-N-acetylglucosamine 1-carboxyvinyltransferase (EC 2.5.1.7). Genes: murA (BRYFOR_05828, C6LB33), murA (BRYFOR_07918, C6LH08)
  phosphoenolpyruvate + UDP-N-acetyl-alpha-D-glucosamine = UDP-N-acetyl-3-O-(1-carboxyvinyl)-alpha-D-glucosamine + phosphate [RHEA:18681]
Member: UDP-N-acetylmuramate--L-alanine ligase (EC 6.3.2.8). Genes: murC (BRYFOR_05273, C6L9I3)
  UDP-N-acetyl-alpha-D-muramate + L-alanine + ATP = UDP-N-acetyl-alpha-D-muramoyl-L-alanine + ADP + phosphate + H(+) [RHEA:23372]
Member: UDP-N-acetylmuramoyl-L-alanyl-D-glutamate--2,6-diaminopimelate ligase (EC 6.3.2.13). Genes: murE (BRYFOR_07891, C6LGY1)
  UDP-N-acetyl-alpha-D-muramoyl-L-alanyl-D-glutamate + meso-2,6-diaminopimelate + ATP = UDP-N-acetyl-alpha-D-muramoyl-L-alanyl-gamma-D-glutamyl-meso-2,6-diaminopimelate + ADP + phosphate + H(+) [RHEA:23676]
Member: peptidoglycan glycosyltransferase (EC 2.4.99.28). Genes: BRYFOR_06006 (C6LBL1), BRYFOR_07927 (C6LH17)
  [GlcNAc-(1->4)-Mur2Ac(oyl-L-Ala-gamma-D-Glu-L-Lys-D-Ala-D-Ala)](n)-di-trans,octa-cis-undecaprenyl diphosphate + beta-D-GlcNAc-(1->4)-Mur2Ac(oyl-L-Ala-gamma-D-Glu-L-Lys-D-Ala-D-Ala)-di-trans,octa-cis-undecaprenyl diphosphate = [GlcNAc-(1->4)-Mur2Ac(oyl-L-Ala-gamma-D-Glu-L-Lys-D-Ala-D-Ala)](n+1)-di-trans,octa-cis-undecaprenyl diphosphate + di-trans,octa-cis-undecaprenyl diphosphate + H(+) [RHEA:23708]
Member: UDP-N-acetylmuramoyl-tripeptide--D-alanyl-D-alanine ligase (EC 6.3.2.10). Genes: murF (BRYFOR_08874, C6LJN7)
  D-alanyl-D-alanine + UDP-N-acetyl-alpha-D-muramoyl-L-alanyl-gamma-D-glutamyl-meso-2,6-diaminopimelate + ATP = UDP-N-acetyl-alpha-D-muramoyl-L-alanyl-gamma-D-glutamyl-meso-2,6-diaminopimeloyl-D-alanyl-D-alanine + ADP + phosphate + H(+) [RHEA:28374]
Member: phospho-N-acetylmuramoyl-pentapeptide-transferase (EC 2.7.8.13). Genes: mraY (BRYFOR_07915, C6LH05)
  UDP-N-acetyl-alpha-D-muramoyl-L-alanyl-gamma-D-glutamyl-meso-2,6-diaminopimeloyl-D-alanyl-D-alanine + di-trans,octa-cis-undecaprenyl phosphate = di-trans,octa-cis-undecaprenyl diphospho-N-acetyl-alpha-D-muramoyl-L-alanyl-D-glutamyl-meso-2,6-diaminopimeloyl-D-alanyl-D-alanine + UMP [RHEA:28386]
Member: undecaprenyldiphospho-muramoylpentapeptide beta-N-acetylglucosaminyltransferase (EC 2.4.1.227). Genes: murG (BRYFOR_08307, C6LI36)
  di-trans,octa-cis-undecaprenyl diphospho-N-acetyl-alpha-D-muramoyl-L-alanyl-D-glutamyl-meso-2,6-diaminopimeloyl-D-alanyl-D-alanine + UDP-N-acetyl-alpha-D-glucosamine = di-trans,octa-cis-undecaprenyl diphospho-[N-acetyl-alpha-D-glucosaminyl-(1->4)]-N-acetyl-alpha-D-muramoyl-L-alanyl-D-glutamyl-meso-2,6-diaminopimeloyl-D-alanyl-D-alanine + UDP + H(+) [RHEA:31227]
Member: lipid II isoglutaminyl synthase (glutamine-hydrolyzing) (EC 6.3.5.13); glutaminase (EC 3.5.1.2). Genes: gatD (BRYFOR_09198, C6LKL0)
  beta-D-GlcNAc-(1->4)-Mur2Ac(oyl-L-Ala-gamma-D-Glu-L-Lys-D-Ala-D-Ala)-di-trans,octa-cis-undecaprenyl diphosphate + L-glutamine + ATP + H2O = beta-D-GlcNAc-(1->4)-Mur2Ac(oyl-L-Ala-D-isoglutaminyl-L-Lys-D-Ala-D-Ala)-di-trans,octa-cis-undecaprenyl diphosphate + L-glutamate + ADP + phosphate + H(+) [RHEA:57928]
  L-glutamine + H2O = L-glutamate + NH4(+) [RHEA:15889]
Member: lipid II isoglutaminyl synthase (glutamine-hydrolyzing) (EC 6.3.5.13). Genes: murT (BRYFOR_09197, C6LKK9)
  beta-D-GlcNAc-(1->4)-Mur2Ac(oyl-L-Ala-gamma-D-Glu-L-Lys-D-Ala-D-Ala)-di-trans,octa-cis-undecaprenyl diphosphate + L-glutamine + ATP + H2O = beta-D-GlcNAc-(1->4)-Mur2Ac(oyl-L-Ala-D-isoglutaminyl-L-Lys-D-Ala-D-Ala)-di-trans,octa-cis-undecaprenyl diphosphate + L-glutamate + ADP + phosphate + H(+) [RHEA:57928]
  beta-D-GlcNAc-(1->4)-Mur2Ac(oyl-L-Ala-gamma-D-Glu-L-Lys-D-Ala-D-Ala)-di-trans,octa-cis-undecaprenyl diphosphate + ATP = beta-D-GlcNAc-(1->4)-Mur2Ac(oyl-L-Ala-gamma-D-O-P-Glu-L-Lys-D-Ala-D-Ala)-di-trans,octa-cis-undecaprenyl diphosphate + ADP [RHEA:59488]
  beta-D-GlcNAc-(1->4)-Mur2Ac(oyl-L-Ala-gamma-D-O-P-Glu-L-Lys-D-Ala-D-Ala)-di-trans,octa-cis-undecaprenyl diphosphate + NH4(+) = beta-D-GlcNAc-(1->4)-Mur2Ac(oyl-L-Ala-D-isoglutaminyl-L-Lys-D-Ala-D-Ala)-di-trans,octa-cis-undecaprenyl diphosphate + phosphate + H(+) [RHEA:57932]
Other members. Genes: BRYFOR_05529 (C6LA87), BRYFOR_05562 (C6LAC0), murE (BRYFOR_05970, C6LBH6), BRYFOR_06628 (C6LCX0), BRYFOR_07406 (C6LFK4), BRYFOR_09838 (C6LMD8), BRYFOR_09844 (C6LME4)
